A KEGG organism pathway
Organism: Naegleria gruberi (Eukaryotes > Protists > Heterolobosea > Tetramitia)
Genes are placed on KEGG's reference pathway by orthology. The organism may not use every step.

## Genes
* NAEGRDRAFT_79218: 26S proteasome regulatory subunit S3 [K03033]
* FM147 (NAEGRDRAFT_68057): hypothetical protein [K06693]
* NAEGRDRAFT_83096: proteasome regulatory non-ATP-ase subunit 5 [K03035]
* NAEGRDRAFT_55990: hypothetical protein [K03036]
* NAEGRDRAFT_56292: 26S proteasome regulatory subunit RPN7 [K03037]
* NAEGRDRAFT_59054: hypothetical protein [K03038]
* NAEGRDRAFT_55694: 26S proteasome subunit RPN9b [K03039]
* NAEGRDRAFT_39105: 26S proteasome [K03030]
* NAEGRDRAFT_80370: 26S proteasome non-ATPase regulatory subunit Nin1 [K03031]
* NAEGRDRAFT_59701: VWFA domain-containing protein [K03029]
* NAEGRDRAFT_83014: 26S proteasome regulatory subunit S2 [K03028]
* NAEGRDRAFT_76839: hypothetical protein [K03032]
* NAEGRDRAFT_78721: 26S proteasome regulatory subunit S1 [K03032]
* NAEGRDRAFT_69690: hypothetical protein [K06691]
* NAEGRDRAFT_80991: hypothetical protein [K03061]
* NAEGRDRAFT_36687: hypothetical protein [K03062]
* NAEGRDRAFT_37071: 26S proteosome subunit P45 [K03066]
* NAEGRDRAFT_36978: proteasome subunit [K03064]
* NAEGRDRAFT_59859: hypothetical protein [K03065]
* NAEGRDRAFT_60529: hypothetical protein [K03063]
* NAEGRDRAFT_81922: hypothetical protein [K06699]
* NAEGRDRAFT_56080: hypothetical protein [K02730; EC 3.4.25.1]
* NAEGRDRAFT_55832: hypothetical protein [K02726; EC 3.4.25.1]
* NAEGRDRAFT_36291: proteasome subunit alpha [K02728; EC 3.4.25.1]
* NAEGRDRAFT_37734: proteasome subunit alpha type 7 [K02731; EC 3.4.25.1]
* NAEGRDRAFT_55551: proteasome subunit alpha type 5 [K02729; EC 3.4.25.1]
* NAEGRDRAFT_37709: 20S proteosome alpha subunit [K02725; EC 3.4.25.1]
* NAEGRDRAFT_77167: 20S proteasome [K02738; EC 3.4.25.1]
* NAEGRDRAFT_38790: hypothetical protein [K02739; EC 3.4.25.1]
* NAEGRDRAFT_38542: hypothetical protein [K02735; EC 3.4.25.1]
* NAEGRDRAFT_35037: 20S proteasome, A and B subunits [K02734; EC 3.4.25.1]
* NAEGRDRAFT_57706: hypothetical protein [K02737; EC 3.4.25.1]
* NAEGRDRAFT_37062: hypothetical protein [K02732; EC 3.4.25.1]
* NAEGRDRAFT_83090: proteasome subunit beta [K02736; EC 3.4.25.1]
* NAEGRDRAFT_35375: proteasome maturation factor UMP1 [K11599]

Name of this pathway: Proteasome - Naegleria gruberi
KEGG pathway ngr03050
Class: Genetic Information Processing > Folding, sorting and degradation

The proteasome is a protein-destroying apparatus involved in many essential cellular functions, such as regulation of cell cycle, cell differentiation, signal transduction pathways, antigen processing for appropriate immune responses, stress signaling, inflammatory responses, and apoptosis. It is capable of degrading a variety of cellular proteins in a rapid and timely fashion and most substrate proteins are modified by ubiquitin before their degradation by the proteasome. The proteasome is a large protein complex consisting of a proteolytic core called the 20S particle and ancillary factors that regulate its activity in various ways. The most common form is the 26S proteasome containing one 20S core particle and two 19S regulatory particles that enable the proteasome to degrade ubiquitinated proteins by an ATP-dependent mechanism. Another form is the immunoproteasome containing two 11S regulatory particles, PA28 alpha and PA28 beta, which are induced by interferon gamma under the conditions of intensified immune response. Other regulatory particles include PA28 gamma and PA200. Although PA28 gamma also belongs to a family of activators of the 20S proteasome, it is localized within the nucleus and forms a homoheptamer. PA28 gamma has been implicated in the regulation of cell cycle progression and apoptosis. PA200 has been identified as a large nuclear protein that stimulates proteasomal hydrolysis of peptides.
